Pathway: Inositol phosphate metabolism - Chromobacterium vaccinii
KEGG pathway cvc00562
Organism: Chromobacterium vaccinii (Prokaryotes > Bacteria > Betaproteobacteria > Chromobacterium)
Derived from the reference map by orthology, which does not show that the pathway is active here.
Only part of this genome's gene assignments is listed here.
Class: Metabolism > Carbohydrate metabolism

Reactions:
* 1D-myo-Inositol 3-phosphate => myo-Inositol. 1D-myo-Inositol 3-phosphate + H2O <=> myo-Inositol + Orthophosphate (R01187, EC 3.1.3.25). Catalysed by myo-inositol-1(or 4)-monophosphatase: BKX93_09120, BKX93_13615.
* 1-Phosphatidyl-D-myo-inositol => Inositol 1-phosphate. 1-Phosphatidyl-D-myo-inositol + H2O <=> Inositol 1-phosphate + 1,2-Diacyl-sn-glycerol (R03332, EC 3.1.4.3). Catalysed by phospholipase C: BKX93_11020.
* Inositol 1-phosphate => myo-Inositol. Inositol 1-phosphate + H2O <=> myo-Inositol + Orthophosphate (R01185, EC 3.1.3.25). Catalysed by myo-inositol-1(or 4)-monophosphatase: BKX93_09120, BKX93_13615.
* 3-Oxopropanoate => Acetyl-CoA. 3-Oxopropanoate + CoA + NAD+ <=> Acetyl-CoA + CO2 + NADH + H+ (R00705, EC 1.2.1.18, 1.2.1.27). Catalysed by malonate-semialdehyde dehydrogenase (acetylating) / methylmalonate-semialdehyde dehydrogenase: BKX93_00665, BKX93_20210.
* 3-Oxopropanoate => Acetyl-CoA. 3-Oxopropanoate + CoA + NADP+ <=> Acetyl-CoA + CO2 + NADPH + H+ (R00706, EC 1.2.1.18). Catalysed by malonate-semialdehyde dehydrogenase (acetylating) / methylmalonate-semialdehyde dehydrogenase: BKX93_00665, BKX93_20210.
* Glycerone phosphate => D-Glyceraldehyde 3-phosphate. D-Glyceraldehyde 3-phosphate <=> Glycerone phosphate (R01015, EC 5.3.1.1). Catalysed by triosephosphate isomerase (TIM): BKX93_17740.
* myo-Inositol 4-phosphate => myo-Inositol. myo-Inositol 4-phosphate + H2O <=> myo-Inositol + Orthophosphate (R01186, EC 3.1.3.25). Catalysed by myo-inositol-1(or 4)-monophosphatase: BKX93_09120, BKX93_13615.
